# Predicted complex AEBP2-EED-EPOP-EZH1 and others
Organism: Homo sapiens
Complex Portal accession: CPX-12069

Components:
1. EPOP (Elongin BC and Polycomb repressive complex 2-associated protein, UniProt A6NHQ4)
2. PHF1 (PHD finger protein 1, UniProt O43189)
3. EED (Polycomb protein EED, UniProt O75530)
4. SUZ12 (Polycomb protein SUZ12, UniProt Q15022)
5. EZH2 (Histone-lysine N-methyltransferase EZH2, UniProt Q15910)
6. SKIDA1 (SKI/DACH domain-containing protein 1, UniProt Q1XH10)
7. PHF19 (PHD finger protein 19, UniProt Q5T6S3)
8. MAMDC4 (Apical endosomal glycoprotein, UniProt Q6UXC1)
9. AEBP2 (Zinc finger protein AEBP2, UniProt Q6ZN18)
10. EZH1 (Histone-lysine N-methyltransferase EZH1, UniProt Q92800)
11. JARID2 (Protein Jumonji, UniProt Q92833)
12. LCOR (Ligand-dependent corepressor, UniProt Q96JN0)
13. MTF2 (Metal-response element-binding transcription factor 2, UniProt Q9Y483)

hu.MAP: huMAP3_06942.1
Evidence: machine learning method evidence used in automatic assertion (ECO:0008004)